GMP biosynthesis in Palleronia marisminoris

Class: Purine metabolism. Proteins placed by automatic annotation (unreviewed entries).

Sub-pathway: GMP from XMP (L-Gln route)
Step 1 of 1: GMP synthase (glutamine-hydrolyzing) (EC 6.3.5.2). Genes: guaA_1 (PAM7066_00032, A0A1Y5R6Q6)
  XMP + L-glutamine + ATP + H2O = GMP + L-glutamate + AMP + diphosphate + 2 H(+) [RHEA:11680]
